# Solute transport > carrier-mediated transport > ZIP family > metal cation transporter (ZIP)

Organism: Trochodendron aralioides
Source: MapMan bin assignment (PLAZA 5.0)

Genes assigned to this bin (11):
- TAR371G1204
- TAR624G0377
- TAR624G1161
- TAR626G1916
- TAR627G0407
- TAR629G0591
- TAR629G2127
- TAR629G2147
- TAR633G0642
- TAR633G1478
- TAR636G3113

Identifier: 24.2.11.1
Parent bin: Solute transport > carrier-mediated transport > ZIP family
